Pathway: Starch and sucrose metabolism - Daphnia carinata
KEGG pathway dcar00500
Organism: Daphnia carinata (Eukaryotes > Animals > other Arthropods > Crustaceans)
Derived from the reference map by orthology, which does not show that the pathway is active here.
Only part of this genome's gene assignments is listed here.
Class: Metabolism > Carbohydrate metabolism

[Reactions]
  D-Glucose 1-phosphate <=> D-Glucose 6-phosphate (R08639, EC 5.4.2.2). Catalysed by phosphoglucomutase: Pgm1 (130694988).
  D-Glucose 6-phosphate => D-Glucose. D-Glucose 6-phosphate + H2O <=> D-Glucose + Orthophosphate (R00303, EC 3.1.3.9). Catalysed by glucose-6-phosphatase: 130690319.
  alpha,alpha-Trehalose => D-Glucose. alpha,alpha-Trehalose + H2O <=> 2 D-Glucose (R00010, EC 3.2.1.28). Catalysed by alpha,alpha-trehalase: 130694731.
  Cellulose => Cellobiose. Cellulose + H2O <=> Cellulose + Cellobiose (R02886, EC 3.2.1.91). Catalysed by cellulose 1,4-beta-cellobiosidase: 130692986.
  Cellodextrin <=> Cellobiose (R11308, EC 3.2.1.91). Catalysed by cellulose 1,4-beta-cellobiosidase: 130692986.
